Path2Models BMID000000140345: Tropane, piperidine and pyridine alkaloid biosynthesis
Organism: Meleagris gallopavo
5 reactions and 7 genes.
The model assigns no subsystems; reactions are grouped by the KEGG pathway of their KEGG reaction, so a group may be only a fragment of its pathway. Arrows are two-way because the pipeline did not curate directions.

reaction | equation | compartment | EC | gene rule | PMID
L-Phenylalanine:2-oxoglutarate aminotransferase | 2-oxoglutarate + L-phenylalanine <-> keto-phenylpyruvate + L-glutamate | intracellular | 2.6.1.1, 2.6.1.24, 2.6.1.42, 2.6.1.5, 2.6.1.57, 2.6.1.58, 2.6.1.60, 2.6.1.7, 2.6.1.9 | TAT or GOT1 or GOT2 or IL4I1 | -
L-phenylalanine:pyruvate aminotransferase | pyruvate + L-phenylalanine <-> keto-phenylpyruvate + L-alanine zwitterion | intracellular | 2.6.1.58 | IL4I1 or GOT1 or GOT2 or TAT | -
R08414 | L-1-piperideine-6-carboxylate <-> L-pipecolate | intracellular | - | PIPOX | -
primary-amine oxidase | H(+) + NH4(+) + 1-methylpyrrolinium + hydrogen peroxide <-> H(+) + N-methylputrescinium(2+) + dioxygen | intracellular | 1.4.3.21, 1.4.3.6 | AOC2 or LOC100548064 | -
primary-amine oxidase | H(+) + H2O + dioxygen + cadaverine <-> H(+) + NH4(+) + hydrogen peroxide + 5-aminopentanal | intracellular | 1.4.3.21 | AOC2 or LOC100548064 | -

Genes: TAT, GOT1, GOT2, IL4I1, PIPOX, AOC2, LOC100548064